# RNA biosynthesis > transcriptional regulation > transcription factor (C2H2-ZF)

Organism: Micromonas commoda
Source: MapMan bin assignment (PLAZA 5.0)

Genes assigned to this bin (5):
MCO05G523 MCO07G736 MCO08G042 MCO13G180 MCO15G299

Identifier: 15.5.15
Parent bin: RNA biosynthesis > transcriptional regulation
